Multi-process regulation > calcium-dependent signalling > SnRK2-interacting calcium sensor activities > SRC2-clade calcium sensor
Saccharum spontaneum, MapMan bin assignment (PLAZA 5.0)

Identifier: 27.7.3.4
Parent bin: Multi-process regulation > calcium-dependent signalling > SnRK2-interacting calcium sensor activities

Genes assigned to this bin (19):
Sspon.01G0012260-1A, Sspon.01G0012260-2B, Sspon.01G0012260-3D, Sspon.06G0001380-1A, Sspon.06G0001380-1P, Sspon.06G0001380-2B, Sspon.06G0001380-2P, Sspon.06G0001380-3D, Sspon.06G0001390-1A, Sspon.06G0001430-1A, Sspon.06G0001430-1P, Sspon.06G0001430-2C, Sspon.06G0001430-2P, Sspon.06G0001430-3D, Sspon.06G0014990-1A, Sspon.06G0014990-1P, Sspon.06G0014990-2C, Sspon.06G0019470-1B, Sspon.06G0019480-1B
